Sphingobacterium siyangense FTD2
================================

Carbohydrate-active enzymes of this genome, by CAZy family (locus or protein name [GenBank protein]).
Taxonomy ID: 459529
Lineage: cellular organisms; Bacteria; Pseudomonadati; FCB group; Bacteroidota/Chlorobiota group; Bacteroidota; Sphingobacteriia; Sphingobacteriales; Sphingobacteriaceae; Sphingobacterium
Glycoside Hydrolases (GH) in 187 proteins; GlycosylTransferases (GT) in 68 proteins; Polysaccharide Lyases (PL) in 11 proteins; Carbohydrate Esterases (CE) in 16 proteins; Carbohydrate-Binding Modules (CBM) in 26 proteins

GH1 (1): K2F45_13980 [UQA72947.1]
GH2 (16): K2F45_01740 [UQA75757.1]; K2F45_26595 [UQA75288.1]; K2F45_18565 [UQA78097.1]; K2F45_03335 [UQA76052.1]; K2F45_11725 [UQA77606.1]; K2F45_24920 [UQA74982.1]; K2F45_10205 [UQA77319.1]; K2F45_19420 [UQA73964.1]; K2F45_18890 [UQA73867.1]; K2F45_06295 [UQA77966.1]; K2F45_24800 [UQA78150.1]; K2F45_06370 [UQA76613.1]; K2F45_06375 [UQA77968.1]; K2F45_21190 [UQA74298.1]; K2F45_09235 [UQA77136.1]; K2F45_24875 [UQA74974.1]
GH2+CBM57+CBM97 (1): K2F45_24975 [UQA78154.1]
GH2+CBMnc (1): K2F45_01640 [UQA75742.1]
GH3 (5): K2F45_26040 [UQA75185.1]; K2F45_03775 [UQA76131.1]; K2F45_12265 [UQA77706.1]; K2F45_09195 (BglX) [UQA77129.1]; K2F45_23525 [UQA74731.1]
GH5+CBM13 (1): K2F45_19185 [UQA73920.1]
GH10 (1): K2F45_19095 [UQA73905.1]
GH10+GH10+CBMnc (1): K2F45_19180 [UQA73919.1]
GH13 (2): K2F45_07605 [UQA77978.1]; K2F45_16435 (TreZ) [UQA73412.1]
GH13+GH77 (1): K2F45_16445 (TreY) [UQA73414.1]
GH15 (1): K2F45_13880 [UQA72927.1]
GH16 (2): K2F45_16725 (fragment) [UQA73465.1]; K2F45_21215 [UQA74303.1]
GH16+CBM16 (1): K2F45_05370 [UQA76423.1]
GH16+GH43 (1): K2F45_06290 [UQA76599.1]
GH18 (1): K2F45_23015 [UQA74636.1]
GH18+CE4+GT2 (1): K2F45_17595 [UQA73629.1]
GH20 (7): K2F45_05360 [UQA76421.1]; K2F45_03240 [UQA76033.1]; K2F45_18920 [UQA73873.1]; K2F45_01745 [UQA75758.1]; K2F45_01730 [UQA75755.1]; K2F45_03560 [UQA76092.1]; K2F45_00430 [UQA75515.1]
GH23 (1): K2F45_23930 [UQA74803.1]
GH23+CBM50+CBM50 (1): K2F45_23600 [UQA74744.1]
GH25 (1): K2F45_22850 [UQA74609.1]
GH27 (1): K2F45_05315 [UQA76413.1]
GH28 (4): K2F45_24985 [UQA74993.1]; K2F45_24890 [UQA74976.1]; K2F45_09610 [UQA77207.1]; K2F45_26435 [UQA75259.1]
GH29 (18): K2F45_18730 [UQA73837.1]; K2F45_07110 [UQA76756.1]; K2F45_07390 [UQA76808.1]; K2F45_05005 [UQA76353.1]; K2F45_22005 [UQA74456.1]; K2F45_12550 [UQA77760.1]; K2F45_19235 [UQA73928.1]; K2F45_07560 [UQA76840.1]; K2F45_12940 [UQA77830.1]; K2F45_03595 [UQA77943.1]; K2F45_06200 [UQA76582.1]; K2F45_03790 [UQA76133.1]; K2F45_01750 [UQA75759.1]; K2F45_10950 [UQA77457.1]; K2F45_09230 [UQA77135.1]; K2F45_07330 [UQA76797.1]; K2F45_22680 [UQA78131.1]; K2F45_20200 [UQA78113.1]
GH29+CBM32 (1): K2F45_25295 [UQA75049.1]
GH30 (2): K2F45_12780 [UQA77802.1]; K2F45_01990 [UQA75805.1]
GH31 (3): K2F45_21780 [UQA74414.1]; K2F45_09955 [UQA77272.1]; K2F45_10185 [UQA78011.1]
GH31+CBM32 (1): K2F45_22225 [UQA74495.1]
GH32 (3): K2F45_07515 [UQA76832.1]; K2F45_07520 [UQA76833.1]; K2F45_09015 [UQA77095.1]
GH33 (3): K2F45_05365 [UQA76422.1]; K2F45_03785 [UQA77947.1]; K2F45_24905 [UQA74979.1]
GH36 (2): K2F45_21715 [UQA74401.1]; K2F45_21695 [UQA74397.1]
GH38 (1): K2F45_11715 [UQA77604.1]
GH43 (7): K2F45_19105 [UQA73907.1]; K2F45_18555 [UQA78096.1]; K2F45_25010 [UQA74998.1]; K2F45_07440 [UQA76818.1]; K2F45_12415 [UQA77734.1]; K2F45_19090 [UQA73904.1]; K2F45_24935 [UQA74984.1]
GH43+CBM32 (1): K2F45_19265 [UQA73934.1]
GH43+CBM6 (1): K2F45_19115 [UQA73909.1]
GH43+CBM91 (2): K2F45_09625 [UQA78007.1]; K2F45_19120 [UQA78103.1]
GH43+GH43 (3): K2F45_10480 [UQA77368.1]; K2F45_13955 [UQA72942.1]; K2F45_18895 [UQA73868.1]
GH51 (2): K2F45_25015 [UQA78155.1]; K2F45_25020 [UQA78156.1]
GH53 (1): K2F45_19425 [UQA78109.1]
GH55 (1): K2F45_01645 [UQA75743.1]
GH65 (1): K2F45_07615 [UQA76850.1]
GH67 (1): K2F45_19085 [UQA73903.1]
GH73 (1): K2F45_27255 [UQA75404.1]
GH73+CBM50 (1): K2F45_27250 [UQA75403.1]
GH76 (2): K2F45_25205 [UQA75033.1]; K2F45_18605 [UQA73814.1]
GH78 (5): K2F45_24805 [UQA74961.1]; K2F45_24885 [UQA74975.1]; K2F45_06145 [UQA76571.1]; K2F45_24915 [UQA74981.1]; K2F45_16645 [UQA73450.1]
GH88 (5): K2F45_03710 [UQA76118.1]; K2F45_09250 [UQA77138.1]; K2F45_02620 [UQA75920.1]; K2F45_02645 [UQA77937.1]; K2F45_10945 [UQA78022.1]
GH88+GH29 (1): K2F45_07550 [UQA76838.1]
GH92 (12): K2F45_08835 [UQA77062.1]; K2F45_07445 [UQA76819.1]; K2F45_11720 [UQA77605.1]; K2F45_08840 [UQA77063.1]; K2F45_03855 [UQA76146.1]; K2F45_11730 [UQA77607.1]; K2F45_01930 [UQA75793.1]; K2F45_16885 [UQA73496.1]; K2F45_01955 [UQA75798.1]; K2F45_01920 [UQA75791.1]; K2F45_08830 [UQA77061.1]; K2F45_18870 [UQA73863.1]
GH95 (10): K2F45_09620 [UQA77209.1]; K2F45_09240 [UQA77137.1]; K2F45_25290 [UQA75048.1]; K2F45_19125 [UQA73910.1]; K2F45_16935 [UQA73504.1]; K2F45_21685 [UQA74395.1]; K2F45_21700 [UQA74398.1]; K2F45_07450 [UQA76820.1]; K2F45_24980 [UQA74992.1]; K2F45_02615 [UQA75919.1]
GH97 (1): K2F45_08445 [UQA76997.1]
GH105 (3): K2F45_06305 [UQA76601.1]; K2F45_21785 [UQA78125.1]; K2F45_26440 [UQA75260.1]
GH106 (1): K2F45_24795 [UQA74960.1]
GH109 (2): K2F45_03225 [UQA77941.1]; K2F45_22775 [UQA74595.1]
GH110 (1): K2F45_07415 [UQA76813.1]
GH117 (1): K2F45_02170 [UQA75836.1]
GH123 (1): K2F45_09985 [UQA77278.1]
GH125 (1): K2F45_17685 [UQA73646.1]
GH127 (1): K2F45_24790 [UQA74959.1]
GH130 (3): K2F45_17570 [UQA73624.1]; K2F45_13140 [UQA77868.1]; K2F45_25145 [UQA75022.1]
GH136+CBM96 (1): K2F45_10445 [UQA77361.1]
GH137 (1): K2F45_24880 [UQA78152.1]
GH138 (1): K2F45_24995 [UQA74995.1]
GH139 (1): K2F45_24780 [UQA74957.1]
GH140 (1): K2F45_24940 [UQA74985.1]
GH141 (1): K2F45_24860 [UQA74972.1]
GH142 (2): K2F45_10485 [UQA77369.1]; K2F45_24990 [UQA74994.1]
GH143 (1): K2F45_24930 [UQA74983.1]
GH144 (2): K2F45_09200 [UQA77130.1]; K2F45_22650 [UQA74573.1]
GH146 (2): K2F45_01560 [UQA75726.1]; K2F45_08450 [UQA76998.1]
GH147 (1): K2F45_19445 [UQA73968.1]
GH154 (2): K2F45_02640 [UQA75924.1]; K2F45_06310 [UQA76602.1]
GH163 (2): K2F45_14015 [UQA72954.1]; K2F45_01370 [UQA75691.1]
GH171 (2): K2F45_25855 [UQA75149.1]; K2F45_08800 [UQA77055.1]
GH177 (1): K2F45_15040 [UQA73143.1]
GH195 (2): K2F45_07455 [UQA76821.1]; K2F45_10530 [UQA77377.1]
GT1 (1): K2F45_10270 [UQA77331.1]
GT2 (23): K2F45_16690 [UQA73458.1]; K2F45_22560 [UQA74557.1]; K2F45_00815 [UQA75588.1]; K2F45_00955 [UQA75614.1]; K2F45_01420 [UQA75700.1]; K2F45_01355 [UQA75688.1]; K2F45_11350 [UQA77532.1]; K2F45_00695 [UQA75564.1]; K2F45_24280 [UQA74865.1]; K2F45_13175 [UQA78046.1]; K2F45_26220 [UQA75220.1]; K2F45_01425 [UQA75701.1]; K2F45_01440 (fragment) [UQA75703.1]; K2F45_24285 [UQA74866.1]; K2F45_09665 [UQA77216.1]; K2F45_00480 [UQA75524.1]; K2F45_00910 [UQA75606.1]; K2F45_01460 [UQA75707.1]; K2F45_17890 [UQA78089.1]; K2F45_24245 [UQA74858.1]; K2F45_26230 [UQA75222.1]; K2F45_01455 [UQA75706.1]; K2F45_00835 [UQA75592.1]
GT4 (17): K2F45_17885 [UQA73684.1]; K2F45_17340 [UQA73583.1]; K2F45_17575 [UQA73625.1]; K2F45_00950 [UQA75613.1]; K2F45_00710 [UQA75567.1]; K2F45_24260 [UQA74861.1]; K2F45_20765 [UQA74220.1]; K2F45_12700 [UQA77788.1]; K2F45_00715 [UQA75568.1]; K2F45_17350 [UQA78081.1]; K2F45_24405 [UQA74888.1]; K2F45_00830 [UQA75591.1]; K2F45_01430 [UQA75702.1]; K2F45_00915 [UQA75607.1]; K2F45_24230 [UQA74855.1]; K2F45_04480 (BshA) [UQA76263.1]; K2F45_00705 [UQA75566.1]
GT5 (2): K2F45_09965 [UQA77274.1]; K2F45_24700 (fragment) [UQA74941.1]
GT14 (1): K2F45_00685 [UQA75562.1]
GT19 (1): K2F45_18140 (LpxB) [UQA73733.1]
GT20 (2): K2F45_13875 [UQA72926.1]; K2F45_16370 (GgpS) [UQA73399.1]
GT28 (1): K2F45_05555 (MurG) [UQA76458.1]
GT30 (1): K2F45_02155 [UQA75834.1]
GT32 (3): K2F45_24240 [UQA74857.1]; K2F45_11295 [UQA77521.1]; K2F45_00680 [UQA75561.1]
GT51 (4): K2F45_24690 [UQA74939.1]; K2F45_25655 [UQA75114.1]; K2F45_18060 [UQA73717.1]; K2F45_03950 (MtgA) [UQA76164.1]
GT101 (1): K2F45_00690 [UQA75563.1]
GT119 (2): K2F45_05550 [UQA76457.1]; K2F45_22425 (RodA) [UQA74530.1]
GT129 (1): K2F45_00700 [UQA75565.1]
GTnc (7): K2F45_04030 [UQA76179.1]; K2F45_02855 [UQA77939.1]; K2F45_24300 [UQA78147.1]; K2F45_26560 [UQA75282.1]; K2F45_24225 [UQA74854.1]; K2F45_00820 [UQA75589.1]; K2F45_11310 [UQA77524.1]
PL1 (3): K2F45_09605 [UQA77206.1]; K2F45_24950 [UQA74987.1]; K2F45_24955 [UQA74988.1]
PL6 (1): K2F45_21760 [UQA74410.1]
PL8 (1): K2F45_03705 [UQA76117.1]
PL9 (1): K2F45_20840 [UQA74234.1]
PL10 (1): K2F45_26445 (PelA) [UQA75261.1]
PL21 (1): K2F45_09310 [UQA77150.1]
PL33 (1): K2F45_03715 [UQA76119.1]
PL38 (1): K2F45_09245 [UQA78003.1]
PL42 (1): K2F45_06315 [UQA76603.1]
CE4 (1): K2F45_09685 [UQA77220.1]
CE6 (1): K2F45_19190 [UQA78106.1]
CE8 (3): K2F45_09630 [UQA77210.1]; K2F45_09585 [UQA77202.1]; K2F45_26430 [UQA75258.1]
CE9 (1): K2F45_25890 (NagA) [UQA75156.1]
CE11 (1): K2F45_02115 [UQA75826.1]
CE12 (1): K2F45_26485 [UQA75268.1]
CE14 (1): K2F45_13355 (Bshb1) [UQA77906.1]
CE19 (1): K2F45_24900 [UQA74978.1]
CE20 (5): K2F45_19110 [UQA73908.1]; K2F45_05350 [UQA76419.1]; K2F45_24925 [UQA78153.1]; K2F45_24785 [UQA74958.1]; K2F45_21690 [UQA74396.1]
CBM1 (1): K2F45_11345 [UQA77531.1]
CBM32 (2): K2F45_14465 [UQA73035.1]; K2F45_05030 [UQA76358.1]
CBM48+GH13 (2): K2F45_16440 (GlgX) [UQA73413.1]; K2F45_09960 (GlgB) [UQA77273.1]
CBM50+CBM50 (1): K2F45_18110 [UQA73727.1]
CBM96 (1): K2F45_02650 [UQA75925.1]
CBM98+CBM48+GH13 (1): K2F45_07585 [UQA76845.1]
CBMnc (2): K2F45_16930 [UQA73503.1]; K2F45_10575 [UQA77385.1]